# secondary metabolism > isoprenoids > carotenoids > violaxanthin de-epoxidase

Organism: Eucalyptus grandis
Source: MapMan bin assignment (MapMan 3, Phytozome 201)

Genes assigned to this bin (3):
- LOC104432572 (violaxanthin de-epoxidase, chloroplastic)
- LOC104418190 (uncharacterized LOC104418190)
- EUGRSUZ_L02754

Identifier: 16.1.4.21
Parent bin: secondary metabolism > isoprenoids > carotenoids
